Pathway: Drug metabolism - other enzymes - Lycorma delicatula (spotted lanternfly)
KEGG pathway lda00983
Organism: Lycorma delicatula (spotted lanternfly) (Eukaryotes > Animals > Insects > other Insecta)
Derived from the reference map by orthology, which does not show that the pathway is active here.
Only part of this genome's gene assignments is listed here.
Class: Metabolism > Xenobiotics biodegradation and metabolism

## Reactions
- 5'-Deoxy-5-fluorocytidine => Doxifluridine (JP19/INN). 5'-Deoxy-5-fluorocytidine + H2O <=> 5'-Deoxy-5-fluorouridine + Ammonia (R08221, EC 3.5.4.5). Catalysed by cytidine deaminase: 142323886.
- Doxifluridine (JP19/INN) => Fluorouracil (JP19/USP/INN). 5'-Deoxy-5-fluorouridine + Orthophosphate <=> 5-FU + 5-Deoxyribose-1-phosphate (R08222, EC 2.4.2.4). Catalysed by thymidine phosphorylase: 142332395.
- Fluorouracil (JP19/USP/INN) => 5,6-Dihydro-5-fluorouracil. 5-FU + NADPH + H+ <=> 5,6-Dihydro-5-fluorouracil + NADP+ (R08226, EC 1.3.1.2). Catalysed by dihydropyrimidine dehydrogenase (NADP+): su(r) (142323431).
- 5,6-Dihydro-5-fluorouracil => alpha-Fluoro-beta-ureidopropionic acid. 5,6-Dihydro-5-fluorouracil + H2O <=> alpha-Fluoro-beta-ureidopropionic acid (R08227, EC 3.5.2.2). Catalysed by dihydropyrimidinase: CRMP (142323193).
- alpha-Fluoro-beta-ureidopropionic acid => alpha-Fluoro-beta-alanine. alpha-Fluoro-beta-ureidopropionic acid + H2O <=> alpha-Fluoro-beta-alanine + CO2 + Ammonia (R08228, EC 3.5.1.6). Catalysed by beta-ureidopropionase: pyd3 (142321749).
- Fluorouracil (JP19/USP/INN) <=> 5-Fluorouridine. 5-FU + alpha-D-Ribose 1-phosphate <=> 5-Fluorouridine + Orthophosphate (R08229, EC 2.4.2.3). Catalysed by uridine phosphorylase: 142329745.
- 5-Fluorouridine => 5-Fluorouridine monophosphate. 5-Fluorouridine + ATP <=> 5-Fluorouridine monophosphate + ADP (R08232, EC 2.7.1.48). Catalysed by uridine kinase: l(2)k01209 (142326170), Uck (142328104).
- 5-Fluorouridine monophosphate => 5-Fluorouridine diphosphate. ATP + 5-Fluorouridine monophosphate <=> ADP + 5-Fluorouridine diphosphate (R11891, EC 2.7.4.14). Catalysed by UMP-CMP kinase: Cmpk (142327068).
- 5-Fluorouridine diphosphate => 5-Fluorodeoxyuridine diphosphate. 5-Fluorodeoxyuridine diphosphate + Thioredoxin disulfide + H2O <=> 5-Fluorouridine diphosphate + Thioredoxin (R11893, EC 1.17.4.1). Catalysed by ribonucleoside-diphosphate reductase subunit M1: RnrL (142326020); ribonucleoside-diphosphate reductase subunit M2: RnrS (142326989).
- 5-Fluorodeoxyuridine diphosphate => 5-Fluorodeoxyuridine triphosphate. ATP + 5-Fluorodeoxyuridine diphosphate <=> ADP + 5-Fluorodeoxyuridine triphosphate (R11895, EC 2.7.4.6). Catalysed by nucleoside-diphosphate kinase: 142317375, nmdyn-D7 (142318299), awd (142329363).
- 5-Fluorodeoxyuridine triphosphate => 5-Fluorodeoxyuridine monophosphate. 5-Fluorodeoxyuridine triphosphate + H2O <=> 5-Fluorodeoxyuridine monophosphate + Diphosphate (R11896, EC 3.6.1.23). Catalysed by dUTP diphosphatase: 142318002, dUTPase (142318093).
- 5-Fluorodeoxyuridine monophosphate => 5-Fluorodeoxyuridine diphosphate. ATP + 5-Fluorodeoxyuridine monophosphate <=> ADP + 5-Fluorodeoxyuridine diphosphate (R11892, EC 2.7.4.14). Catalysed by UMP-CMP kinase: Cmpk.
- 5-Fluorouridine diphosphate => 5-Fluorouridine triphosphate. ATP + 5-Fluorouridine diphosphate <=> ADP + 5-Fluorouridine triphosphate (R11894, EC 2.7.4.6). Catalysed by nucleoside-diphosphate kinase: 142317375, nmdyn-D7, awd.
- Fluorouracil (JP19/USP/INN) <=> Floxuridine (USP/INN). 5-FU + 2-Deoxy-D-ribose 1-phosphate <=> 5-Fluorodeoxyuridine + Orthophosphate (R08230, EC 2.4.2.4). Catalysed by thymidine phosphorylase: 142332395.
- Floxuridine (USP/INN) => 5-Fluorodeoxyuridine monophosphate. 5-Fluorodeoxyuridine + ATP <=> 5-Fluorodeoxyuridine monophosphate + ADP (R08233, EC 2.7.1.21). Catalysed by thymidine kinase: 142330245.
- Fluorouracil (JP19/USP/INN) => 5-Fluorouridine monophosphate. 5-FU + 5-Phospho-alpha-D-ribose 1-diphosphate <=> 5-Fluorouridine monophosphate + Diphosphate (R08231, EC 2.4.2.10). Catalysed by uridine monophosphate synthetase: r-l (142325285).
- Mercaptopurine (INN) => 6-Thiourate. 6-Mercaptopurine + 2 H2O + 2 Oxygen <=> 6-Thiourate + 2 Hydrogen peroxide (R08235, EC 1.17.3.2). Catalysed by xanthine dehydrogenase/oxidase: 142317477, ry (142326145).
- 6-Thioxanthine 5'-monophosphate => 6-Thioguanosine monophosphate. 6-Thioxanthine 5'-monophosphate + ATP + L-Glutamine + H2O <=> 6-Thioguanosine monophosphate + AMP + Diphosphate + L-Glutamate (R08244, EC 6.3.5.2). Catalysed by GMP synthase (glutamine-hydrolysing): bur (142334447).
- 6-Mercaptopurine ribonucleoside triphosphate => 6-Thioinosine-5'-monophosphate. 6-Mercaptopurine ribonucleoside triphosphate + H2O <=> 6-Thioinosine-5'-monophosphate + Diphosphate (R08243, EC 3.6.1.66). Catalysed by XTP/dITP diphosphohydrolase: 142319539.
- SN-38 => SN38 glucuronide. SN-38 + UDP-glucuronate <=> SN38 glucuronide + UDP (R08259, EC 2.4.1.17). Catalysed by glucuronosyltransferase: 142322350, 142322947, 142324411.
